Vitamin B6 metabolism in Lachnospiraceae nov ERR2221161
Subsystem of AGORA2 Lachnospiraceae nov ERR2221161, a genome-scale metabolic model of Lachnospiraceae nov ERR2221161, version 2.01. It holds 7 reactions and 6 genes.
Reactions are grouped by the subsystem they have in other AGORA2 strains.

1. Erythrose 4-phosphate dehydrogenase (E4PD), EC 1.2.1.72
   D-Erythrose 4-phosphate + Water + Nicotinamide adenine dinucleotide <-> 4-Phospho-D-erythronate + 2 proton + Nicotinamide adenine dinucleotide - reduced  (cytoplasm)
   Genes: ERR2221161.contigs.RAST.CDS.2108

2. Pyridoxine biosynthesis glutamine amidotransferase (PLPS), EC 2.4.2.-
   Glyceraldehyde 3-phosphate + L-glutamine + D-ribulose 5-phosphate(2-) -> L-glutamate + 3 Water + proton + hydrogenphosphate + Pyridoxal 5-phosphate  (cytoplasm)
   Genes: ERR2221161.contigs.RAST.CDS.1747 or ERR2221161.contigs.RAST.CDS.1746

3. O-Phospho-4-hydroxy-L-threonine:2-oxoglutarate aminotransferase (OHPBAT), EC 2.6.1.52
   L-glutamate + 2-Oxo-3-hydroxy-4-phosphobutanoate <-> 2-Oxoglutarate + O-Phospho-4-hydroxy-L-threonine  (cytoplasm)
   Genes: ERR2221161.contigs.RAST.CDS.2296

4. 4-Hydroxy-L-threonine synthase (4HTHRS), EC 4.2.3.1
   Water + O-Phospho-4-hydroxy-L-threonine -> 4-Hydroxy-L-threonine + hydrogenphosphate  (cytoplasm)
   Genes: ERR2221161.contigs.RAST.CDS.2588

5. Pyridoxamine Kinase (PYDAMK), EC 2.7.1.35
   ATP + Pyridoxamine -> ADP + proton + Pyridoxamine 5-phosphate  (cytoplasm)
   Genes: ERR2221161.contigs.RAST.CDS.246

6. Pyridoxal Kinase (PYDXK), EC 2.7.1.35
   ATP + Pyridoxal -> ADP + proton + Pyridoxal 5-phosphate  (cytoplasm)
   Genes: ERR2221161.contigs.RAST.CDS.246

7. Pyridoxine Kinase (PYDXNK), EC 2.7.1.35
   ATP + Pyridoxine -> ADP + proton + Pyridoxine 5-phosphate  (cytoplasm)
   Genes: ERR2221161.contigs.RAST.CDS.246